EMBL GEMs Thioclava atlantica 13D2W 2: Glyoxylate and dicarboxylate metabolism
Organism: Thioclava atlantica 13D2W 2
3 reactions and 8 genes.
The model file names no subsystems; reactions are grouped by the subsystem or pathway that their identifiers have in BiGG, VMH, KEGG or MetaCyc, so a group may be only a fragment of its pathway.

1. Glycolate oxidase (GLYCTO1), EC 1.1.3.15
   Glycolate + O2 => Glyoxylate + Hydrogen peroxide  (cytosol)
   Genes: WP_038147962.1 or (WP_038142766.1 and WP_038142768.1 and WP_038142771.1)

2. Glyoxylate oxidase (GLXO1)
   Glyoxylate + H2O + NAD+ => 2 H+ + NADH + Oxalate  (cytosol)
   Genes: WP_038143143.1 or WP_038144990.1 or WP_051855650.1

3. Glycine oxidase (GLYO1), EC 1.4.3.19, 1.4.3.3
   Glycine + H2O + O2 => Glyoxylate + Hydrogen peroxide + Ammonium  (cytosol)
   Genes: WP_038144933.1